Cdh11
Organism: Rattus norvegicus (translated from human by orthology)
Evidence: text mining, prediction, high-throughput screens or automatic expansion of pathway diagrams; not curated as such by hand
Identifier: F1MAH6

Text-mined or predicted regulation:
1. Sp1 (Transcription factor Sp1) induces transcription of Cdh11 [ENCODE-distal, ExTRI; PMID 24130169]
2. Twist1 induces transcription of Cdh11 [GEREDB; PMID 18353304]
3. Transcription factors without a cited paper, each regulates transcription of Cdh11: A0A0A0MY02, A0A8I6ADX8, Foxo1, Satb1 [ReMap, DoRothEA confidence D]; A0A8I5ZMQ8, A6HC66, Egr1, Esr1, Foxa1, Gata2, Gata3, Hnf4a, Mitf, Prdm14, Tal1, Tfap2c [PAZAR, DoRothEA confidence D]; A6IHU9 [PAZAR, ReMap, DoRothEA confidence B]; A6ILF7, A6KID6, B0BMU5, Bcl11a, Ep300, Jund, Max, Rad21, Taf1, Taf7, Yy1 [ENCODE-distal]; Fos, Tp53 [JASPAR, PAZAR, DoRothEA confidence C]; Runx1 [ARACNe-GTEx, PAZAR, DoRothEA confidence D]; Runx2 [ARACNe-GTEx, ReMap, DoRothEA confidence C]; Sox11 [JASPAR, ReMap, DoRothEA confidence C]